Lysine degradation - Mycobacterium branderi
KEGG pathway mbrd00310
Organism: Mycobacterium branderi (Prokaryotes > Bacteria > Actinomycetota > Mycobacterium)
Genes are placed on KEGG's reference pathway by orthology. The organism may not use every step.
Class: Metabolism > Amino acid metabolism

## Reactions
5-Aminopentanoate <=> 5-Oxopentanoate. 5-Aminopentanoate + 2-Oxoglutarate <=> 5-Oxopentanoate + L-Glutamate (R02274, EC 2.6.1.48). Catalysed by 4-aminobutyrate aminotransferase / (S)-3-amino-2-methylpropionate transaminase / 5-aminovalerate transaminase: gabT (MBRA_44050).
5-Oxopentanoate <=> Glutarate. 5-Oxopentanoate + NAD+ + H2O <=> Glutarate + NADH + H+ (R02401, EC 1.2.1.20). Catalysed by succinate-semialdehyde dehydrogenase / glutarate-semialdehyde dehydrogenase: gabD2_2 (MBRA_12620), gabD1 (MBRA_12750).
Glutaryl-CoA => Crotonoyl-CoA. Glutaryl-CoA + Electron-transferring flavoprotein <=> Crotonoyl-CoA + Reduced electron-transferring flavoprotein + CO2 (R02488, EC 1.3.8.6). Catalysed by glutaryl-CoA dehydrogenase: fadE7 (MBRA_10880).
Crotonoyl-CoA => (S)-3-Hydroxybutanoyl-CoA. (S)-3-Hydroxybutanoyl-CoA <=> Crotonoyl-CoA + H2O (R03026, EC 4.2.1.17). Catalysed by enoyl-CoA hydratase: echA8 (MBRA_26990), echA14 (MBRA_33210), echA12 (MBRA_42420), echA17 (MBRA_49030); 3-hydroxyacyl-CoA dehydrogenase / enoyl-CoA hydratase / 3-hydroxybutyryl-CoA epimerase: fadB (MBRA_24210).
(S)-3-Hydroxybutanoyl-CoA <=> Acetoacetyl-CoA. (S)-3-Hydroxybutanoyl-CoA + NAD+ <=> Acetoacetyl-CoA + NADH + H+ (R01975, EC 1.1.1.35). Catalysed by 3-hydroxyacyl-CoA dehydrogenase / enoyl-CoA hydratase / 3-hydroxybutyryl-CoA epimerase: fadB.
Acetoacetyl-CoA => Acetyl-CoA. 2 Acetyl-CoA <=> CoA + Acetoacetyl-CoA (R00238, EC 2.3.1.9). Catalysed by acetyl-CoA C-acetyltransferase: fadA4 (MBRA_31070), MBRA_31440, MBRA_39200, atoB_2 (MBRA_51020), MBRA_56700, atoB_3 (MBRA_57600), MBRA_57730, MBRA_57960, fadA2 (MBRA_12290), MBRA_20130, MBRA_20270, ltp3 (MBRA_20500), MBRA_21740, fadA (MBRA_24200), MBRA_24940, MBRA_24950, MBRA_25530, fadA3 (MBRA_27020), MBRA_31730.
L-2-Aminoadipate 6-semialdehyde <=> L-2-Aminoadipate (R13037). Catalysed by L-aminoadipate-semialdehyde dehydrogenase: MBRA_04090.
Enzyme N6-(dihydrolipoyl)lysine => Enzyme N6-(lipoyl)lysine. Enzyme N6-(dihydrolipoyl)lysine + NAD+ <=> Enzyme N6-(lipoyl)lysine + NADH + H+ (R07618, EC 1.8.1.4). Catalysed by dihydrolipoyl dehydrogenase: lpdC (MBRA_09420).
4-Trimethylammoniobutanal => 4-Trimethylammoniobutanoate. 4-Trimethylammoniobutanal + NAD+ + H2O <=> 4-Trimethylammoniobutanoate + NADH + H+ (R03283, EC 1.2.1.3). Catalysed by aldehyde dehydrogenase (NAD+): MBRA_31390, MBRA_32880, MBRA_50400, MBRA_51760, MBRA_55620, MBRA_56760, MBRA_12920, MBRA_14200, MBRA_14700, MBRA_15520, aldA (MBRA_21640).
